Adenosylcobalamin biosynthesis in Corallococcus sicarius

Class: Cofactor biosynthesis. Proteins placed by automatic annotation (unreviewed entries).

Sub-pathway: adenosylcobalamin from cob(II)yrinate a,c-diamide
Step 2 of 7: corrinoid adenosyltransferase (EC 2.5.1.17). Genes: D7X12_38115 (A0A3A8MHW4)
  2 cob(II)alamin + reduced [electron-transfer flavoprotein] + 2 ATP = 2 adenosylcob(III)alamin + 2 triphosphate + oxidized [electron-transfer flavoprotein] + 3 H(+) [RHEA:28671]
  2 cob(II)yrinate a,c diamide + reduced [electron-transfer flavoprotein] + 2 ATP = 2 adenosylcob(III)yrinate a,c-diamide + 2 triphosphate + oxidized [electron-transfer flavoprotein] + 3 H(+) [RHEA:11528]
